GDP-L-fucose biosynthesis via de novo pathway in Buttiauxella izardii

Class: Nucleotide-sugar biosynthesis. Proteins placed by automatic annotation (unreviewed entries).

Sub-pathway: GDP-L-fucose from GDP-alpha-D-mannose
Step 2 of 2: GDP-L-fucose synthase (EC 1.1.1.271). Genes: fcl (D6029_02860, A0A3A5JW94)
  GDP-beta-L-fucose + NADP(+) = GDP-4-dehydro-alpha-D-rhamnose + NADPH + H(+) [RHEA:18885]
